Nucleotide salvage pathway in Clostridium dakarense FF1
Subsystem of AGORA2 Clostridium dakarense FF1, a genome-scale metabolic model of Clostridium dakarense FF1, version 2.01. It holds 4 reactions and 5 genes.

1. Adenine Phosphoribosyltransferase, EC 2.4.2.7, 2.4.2.8
   Adenine + 5-Phospho-alpha-D-ribose 1-diphosphate => AMP + Diphosphate  (cytosol)
   Genes: BN899_RS14355
   Rhea 16612; KEGG R00190; MetaNetX MNXR95482

2. Guanine Phosphoribosyltransferase, EC 2.4.2.22, 2.4.2.7, 2.4.2.8
   Guanine + 5-Phospho-alpha-D-ribose 1-diphosphate => GMP + Diphosphate  (cytosol)
   Genes: BN899_RS00560 or BN899_RS12995
   Rhea 25427; KEGG R01229; MetaNetX MNXR100409

3. Hypoxanthine Phosphoribosyltransferase (Hypoxanthine), EC 2.4.2.8
   Hypoxanthine + 5-Phospho-alpha-D-ribose 1-diphosphate => IMP + Diphosphate  (cytosol)
   Genes: BN899_RS00560 or BN899_RS12995
   Rhea 17976; KEGG R01132; MetaNetX MNXR100752

4. uracil phosphoribosyltransferase, EC 2.4.2.9
   5-Phospho-alpha-D-ribose 1-diphosphate + uracil => Diphosphate + UMP  (cytosol)
   Genes: (BN899_RS17165 or BN899_RS01055) and BN899_RS01055
   KEGG R00966; MetaNetX MNXR105142